L-histidine degradation into L-glutamate in Streptomyces lydicus

Class: Amino-acid degradation. Proteins placed by automatic annotation (unreviewed entries).

Sub-pathway: N-formimidoyl-L-glutamate from L-histidine
Step 1 of 3: histidine ammonia-lyase (EC 4.3.1.3). Genes: hutH (SL103_31010, A0A1D7VTL0)
  L-histidine = trans-urocanate + NH4(+) [RHEA:21232]
Step 2 of 3: urocanate hydratase (EC 4.2.1.49). Genes: hutU (SL103_03985, A0A1D7VFG4)
  4-imidazolone-5-propanoate = trans-urocanate + H2O [RHEA:13101]
Step 3 of 3: imidazolonepropionase (EC 3.5.2.7). Genes: hutI (SL103_04000, A0A1D7VFH7)
  4-imidazolone-5-propanoate + H2O = N-formimidoyl-L-glutamate [RHEA:23660]
